Pathway: Other types of O-glycan biosynthesis - Drosophila arizonae
KEGG pathway daz00514
Organism: Drosophila arizonae (Eukaryotes > Animals > Insects > Diptera)
Derived from the reference map by orthology, which does not show that the pathway is active here.
Class: Metabolism > Glycan biosynthesis and metabolism

[Reactions]
  UDP-alpha-D-galactose + Procollagen 5-hydroxy-L-lysine <=> UDP + 5-(D-Galactosyloxy)-L-lysine-procollagen (R03380, EC 2.4.1.50). Catalysed by collagen beta-1,O-galactosyltransferase: 108611330.
  UDP-N-acetyl-D-galactosamine + [Protein]-L-serine <=> UDP + Tn antigen (R05907, EC 2.4.1.41). Catalysed by polypeptide N-acetylgalactosaminyltransferase: Pgant5 (108611209), Pgant35A (108611245), 108611715, Pgant2 (108611736), Pgant8 (108612683), Pgant6 (108613249), Pgant1 (108615429), 108615446, Pgant3 (108617075), Pgant7 (108619659).
  UDP-D-galactose + Tn antigen <=> UDP + Thomsen-Friedenreich antigen (R05908, EC 2.4.1.122). Catalysed by glycoprotein-N-acetylgalactosamine 3-beta-galactosyltransferase: 108609419, 108609424, 108609523, 108609524, 108609525, 108611706, 108612720, 108614079, tgy (108618183).
  Dolichyl phosphate D-mannose + [Protein]-L-serine <=> Dolichyl phosphate + G13027 (R07620, EC 2.4.1.109). Catalysed by dolichyl-phosphate-mannose-protein mannosyltransferase: rt (108613165), tw (108619385).
  UDP-D-xylose + G13051 <=> UDP + G03532 (R09290, EC 2.4.2.42). Catalysed by UDP-D-xylose:beta-D-glucoside alpha-1,3-D-xylosyltransferase: shams (108620928).
  GDP-L-fucose + [Protein]-L-serine <=> GDP + G13052 (R09295, EC 2.4.1.221). Catalysed by peptide-O-fucosyltransferase: O-fut1 (108616823), O-fut2 (108618817).
  UDP-N-acetyl-D-glucosamine + G13052 <=> UDP + G13053 (R09296, EC 2.4.1.222). Catalysed by fringe: fng (108614550).
  UDP-N-acetyl-D-glucosamine + [Protein]-L-serine <=> UDP + G12573 (R09304, EC 2.4.1.255). Catalysed by protein O-GlcNAc transferase: sxc (108616077); EGF domain-specific O-GlcNAc transferase: Eogt (108611850).
  UDP-D-glucose + [Protein]-L-serine <=> UDP + G13051 (R09315, EC 2.4.1.376). Catalysed by EGF-domain serine glucosyl/xylosyltransferase: 108620940.
  UDP-D-glucose + G13052 <=> UDP + G10981 (R09316, EC 2.4.1.-). Catalysed by UDP-glucose:O-linked fucose beta-1,3-glucosyltransferase: 108610265.
  UDP-D-glucuronate + Thomsen-Friedenreich antigen <=> UDP + Glucuronylated core 1 glycans (linear) (R12482, EC 2.4.1.135). Catalysed by beta-1,3-glucuronyltransferase P: GlcAT-P (108612613).
  UDP-D-xylose + G03532 <=> UDP + G10913 (R12637, EC 2.4.2.62). Catalysed by xylosyl alpha-1,3-xylosyltransferase: Xxylt (108616316).
